One subsystem of EMBL GEMs Gloeobacter violaceus PCC 7421, a genome-scale metabolic model of Gloeobacter violaceus PCC 7421: 76 reactions and 28 genes.
The model file names no subsystems; reactions are grouped by the subsystem or pathway that their identifiers have in BiGG, VMH, KEGG or MetaCyc, so a group may be only a fragment of its pathway.

- 1,2-Diacyl-sn-glycerol (didodecanoyl, n-C12:0) [periplasm] => 1,2-Diacyl-sn-glycerol (didodecanoyl, n-C12:0) [cytosol]. 1,2 diacylglycerol transport via flipping (periplasm to cytoplasm, n-C12:0), no gene assigned.
- 1,2-Diacyl-sn-glycerol (ditetradecanoyl, n-C14:0) [periplasm] => 1,2-Diacyl-sn-glycerol (ditetradecanoyl, n-C14:0) [cytosol]. 1,2 diacylglycerol transport via flipping (periplasm to cytoplasm, n-C14:0), no gene assigned.
- 1,2-Diacyl-sn-glycerol (ditetradec-7-enoyl, n-C14:1) [periplasm] => 1,2-Diacyl-sn-glycerol (ditetradec-7-enoyl, n-C14:1) [cytosol]. 1,2 diacylglycerol transport via flipping (periplasm to cytoplasm, n-C14:1), no gene assigned.
- 1,2-Diacyl-sn-glycerol (dihexadecanoyl, n-C16:0) [periplasm] => 1,2-Diacyl-sn-glycerol (dihexadecanoyl, n-C16:0) [cytosol]. 1,2 diacylglycerol transport via flipping (periplasm to cytoplasm, n-C16:0), no gene assigned.
- 1,2-Diacyl-sn-glycerol (dihexadec-9-enoyl, n-C16:1) [periplasm] => 1,2-Diacyl-sn-glycerol (dihexadec-9-enoyl, n-C16:1) [cytosol]. 1,2 diacylglycerol transport via flipping (periplasm to cytoplasm, n-C16:1), no gene assigned.
- 1,2-Diacyl-sn-glycerol (dioctadecanoyl, n-C18:0) [periplasm] => 1,2-Diacyl-sn-glycerol (dioctadecanoyl, n-C18:0) [cytosol]. 1,2 diacylglycerol transport via flipping (periplasm to cytoplasm, n-C18:0), no gene assigned.
- 1,2-Diacyl-sn-glycerol (dioctadec-11-enoyl, n-C18:1) [periplasm] => 1,2-Diacyl-sn-glycerol (dioctadec-11-enoyl, n-C18:1) [cytosol]. 1,2 diacylglycerol transport via flipping (periplasm to cytoplasm, n-C18:1), no gene assigned.
- 2-dodecanoyl-sn-glycerol 3-phosphate [periplasm] => 2-dodecanoyl-sn-glycerol 3-phosphate [cytosol]. 2-Acyl-sn-glycero-3-phosphatidate (n-C12:0) transporter via facilitated diffusion (periplasm), no gene assigned.
- 2-Acyl-sn-glycero-3-phosphoethanolamine (n-C12:0) [periplasm] => 2-Acyl-sn-glycero-3-phosphoethanolamine (n-C12:0) [cytosol]. 2-Acyl-sn-glycero-3-phosphoethanolamine (n-C12:0) transporter via facilitated diffusion (periplasm), no gene assigned.
- 2-Acyl-sn-glycero-3-phosphoethanolamine (n-C14:0) [periplasm] => 2-Acyl-sn-glycero-3-phosphoethanolamine (n-C14:0) [cytosol]. 2-Acyl-sn-glycero-3-phosphoethanolamine (n-C14:0) transporter via facilitated diffusion (periplasm), no gene assigned.
- 2-Acyl-sn-glycero-3-phosphoethanolamine (n-C14:1) [periplasm] => 2-Acyl-sn-glycero-3-phosphoethanolamine (n-C14:1) [cytosol]. 2-Acyl-sn-glycero-3-phosphoethanolamine (n-C14:1) transporter via facilitated diffusion (periplasm), no gene assigned.
- 2-Acyl-sn-glycero-3-phosphoethanolamine (n-C16:0) [periplasm] => 2-Acyl-sn-glycero-3-phosphoethanolamine (n-C16:0) [cytosol]. 2-Acyl-sn-glycero-3-phosphoethanolamine (n-C16:0) transporter via facilitated diffusion (periplasm), no gene assigned.
- 2-Acyl-sn-glycero-3-phosphoethanolamine (n-C16:1) [periplasm] => 2-Acyl-sn-glycero-3-phosphoethanolamine (n-C16:1) [cytosol]. 2-Acyl-sn-glycero-3-phosphoethanolamine (n-C16:1) transporter via facilitated diffusion (periplasm), no gene assigned.
- 2-Acyl-sn-glycero-3-phosphoethanolamine (n-C18:0) [periplasm] => 2-Acyl-sn-glycero-3-phosphoethanolamine (n-C18:0) [cytosol]. 2-Acyl-sn-glycero-3-phosphoethanolamine (n-C18:0) transporter via facilitated diffusion (periplasm), no gene assigned.
- 2-Acyl-sn-glycero-3-phosphoethanolamine (n-C18:1) [periplasm] => 2-Acyl-sn-glycero-3-phosphoethanolamine (n-C18:1) [cytosol]. 2-Acyl-sn-glycero-3-phosphoethanolamine (n-C18:1) transporter via facilitated diffusion (periplasm), no gene assigned.
- 2-Acyl-sn-glycero-3-phosphoglycerol (n-C14:0) [periplasm] => 2-Acyl-sn-glycero-3-phosphoglycerol (n-C14:0) [cytosol]. 2-Acyl-sn-glycero-3-phosphoglycerol (n-C14:0) transporter via facilitated diffusion (periplasm), no gene assigned.
- 2-Acyl-sn-glycero-3-phosphoglycerol (n-C14:1) [periplasm] => 2-Acyl-sn-glycero-3-phosphoglycerol (n-C14:1) [cytosol]. 2-Acyl-sn-glycero-3-phosphoglycerol (n-C14:1) transporter via facilitated diffusion (periplasm), no gene assigned.
- 2-Acyl-sn-glycero-3-phosphoglycerol (n-C16:0) [periplasm] => 2-Acyl-sn-glycero-3-phosphoglycerol (n-C16:0) [cytosol]. 2-Acyl-sn-glycero-3-phosphoglycerol (n-C16:0) transporter via facilitated diffusion (periplasm), no gene assigned.
- 2-Acyl-sn-glycero-3-phosphoglycerol (n-C16:1) [periplasm] => 2-Acyl-sn-glycero-3-phosphoglycerol (n-C16:1) [cytosol]. 2-Acyl-sn-glycero-3-phosphoglycerol (n-C16:1) transporter via facilitated diffusion (periplasm), no gene assigned.
- 2-Acyl-sn-glycero-3-phosphoglycerol (n-C18:0) [periplasm] => 2-Acyl-sn-glycero-3-phosphoglycerol (n-C18:0) [cytosol]. 2-Acyl-sn-glycero-3-phosphoglycerol (n-C18:0) transporter via facilitated diffusion (periplasm), no gene assigned.
- 2-Acyl-sn-glycero-3-phosphoglycerol (n-C18:1) [periplasm] => 2-Acyl-sn-glycero-3-phosphoglycerol (n-C18:1) [cytosol]. 2-Acyl-sn-glycero-3-phosphoglycerol (n-C18:1) transporter via facilitated diffusion (periplasm), no gene assigned.
- H+ [periplasm] + 4-Hydroxyphenylacetate [periplasm] => H+ [cytosol] + 4-Hydroxyphenylacetate [cytosol]. 4 hydroxyphenylacetate transport in via proton symport periplasm, no gene assigned.
- H+ [periplasm] + 4-Hydroxy-L-threonine [periplasm] <=> 4-Hydroxy-L-threonine [cytosol] + H+ [cytosol]. 4-hydroxy-L-threonine transport, no gene assigned.
- ATP [cytosol] + H2O [cytosol] + D-Alanyl-D-alanine [periplasm] => ADP [cytosol] + D-Alanyl-D-alanine [cytosol] + H+ [cytosol] + Phosphate [cytosol]. D-alanyl-D-alanine (DalaDala) transport via ABC system (periplasm), no gene assigned.
- L-Aspartate [periplasm] + H+ [periplasm] => L-Aspartate [cytosol] + H+ [cytosol]. L-aspartate transport in via proton symport (periplasm), encoded by NP_926670.1.
- ATP [cytosol] + H2O [cytosol] + Cys-Gly [periplasm] => ADP [cytosol] + Cys-Gly [cytosol] + H+ [cytosol] + Phosphate [cytosol]. L-Cysteinylglycine (Cys-Gly) transport via ABC system (periplasm), no gene assigned.
- D-Alanine [periplasm] + H+ [periplasm] => D-Alanine [cytosol] + H+ [cytosol]. D-alanine transport in via proton symport (periplasm), no gene assigned.
- H+ [periplasm] + D Arabinose [cytosol] => H+ [cytosol] + D Arabinose [periplasm]. D-arabinose transport via proton antiport (periplasm), no gene assigned.
- ATP [cytosol] + Enterochelin [cytosol] + H2O [cytosol] => ADP [cytosol] + H+ [cytosol] + Phosphate [cytosol] + Enterochelin [periplasm]. Enterochelin transport2 via ABC system periplasm, encoded by NP_927081.1.
- Phosphoenolpyruvate [cytosol] + D-Fructose [periplasm] => D-Fructose 1-phosphate [cytosol] + Pyruvate [cytosol]. D-fructose transport via PEP:Pyr PTS (periplasm), no gene assigned.
- D-Gluconate [periplasm] + H+ [periplasm] <=> D-Gluconate [cytosol] + H+ [cytosol]. D-gluconate transport via proton symport, reversible (periplasm), no gene assigned.
- L-Glutamate [periplasm] + H+ [periplasm] <=> L-Glutamate [cytosol] + H+ [cytosol]. L-glutamate transport via proton symport, reversible (periplasm), encoded by NP_926670.1.
- Glycerol [cytosol] <=> Glycerol [periplasm]. Glycerol transport via channel (periplasm), spontaneous (no gene).
- ATP [cytosol] + Reduced glutathione [cytosol] + H2O [cytosol] => ADP [cytosol] + H+ [cytosol] + Phosphate [cytosol] + Reduced glutathione [periplasm]. Glutathione export via ABC system (cytoplasm to periplasm), encoded by NP_925814.1.
- H2O [periplasm] <=> H2O [cytosol]. H2O transport via diffusion (periplasm), encoded by NP_923313.1 (can also be spontaneous).
- Hydrogen sulfide [cytosol] => Hydrogen sulfide [periplasm]. H2s transport (periplasm), spontaneous (no gene).
- H+ [periplasm] + Melibiose [periplasm] => H+ [cytosol] + Melibiose [cytosol]. Melibiose transport in via symport (periplasm), encoded by NP_927196.1.
- Potassium [cytosol] + Ammonium [periplasm] => Ammonium [cytosol] + Potassium [periplasm]. Ammonium transport out via K+ antiport (periplasm), encoded by NP_926007.1.
- ATP [cytosol] + H2O [cytosol] + Nitrate [periplasm] => ADP [cytosol] + H+ [cytosol] + Nitrate [cytosol] + Phosphate [cytosol]. Nitrate transport via ABC system (periplasm) (EC 3.6.3.26), encoded by NP_924513.1 and NP_925035.1 and NP_925036.1.
- ATP [cytosol] + H2O [cytosol] + 1,2-didodecanoyl-sn-glycerol 3-phosphate [cytosol] => ADP [cytosol] + H+ [cytosol] + Phosphate [cytosol] + 1,2-didodecanoyl-sn-glycerol 3-phosphate [periplasm]. Phosphatidate transport via ABC system (n-C12:0, periplasm), encoded by NP_925142.1 or NP_925275.1.
- ATP [cytosol] + H2O [cytosol] + 1,2-ditetradecanoyl-sn-glycerol 3-phosphate [cytosol] => ADP [cytosol] + H+ [cytosol] + Phosphate [cytosol] + 1,2-ditetradecanoyl-sn-glycerol 3-phosphate [periplasm]. Phosphatidate transport via ABC system (n-C14:0, periplasm), encoded by NP_925142.1 or NP_925275.1.
- ATP [cytosol] + H2O [cytosol] + 1,2-ditetradec-7-enoyl-sn-glycerol 3-phosphate [cytosol] => ADP [cytosol] + H+ [cytosol] + Phosphate [cytosol] + 1,2-ditetradec-7-enoyl-sn-glycerol 3-phosphate [periplasm]. Phosphatidate transport via ABC system (n-C14:1, periplasm), encoded by NP_925142.1 or NP_925275.1.
- ATP [cytosol] + H2O [cytosol] + 1,2-dihexadecanoyl-sn-glycerol 3-phosphate [cytosol] => ADP [cytosol] + H+ [cytosol] + Phosphate [cytosol] + 1,2-dihexadecanoyl-sn-glycerol 3-phosphate [periplasm]. Phosphatidate transport via ABC system (n-C16:0, periplasm), encoded by NP_925142.1 or NP_925275.1.
- ATP [cytosol] + H2O [cytosol] + 1,2-dihexadec-9-enoyl-sn-glycerol 3-phosphate [cytosol] => ADP [cytosol] + H+ [cytosol] + Phosphate [cytosol] + 1,2-dihexadec-9-enoyl-sn-glycerol 3-phosphate [periplasm]. Phosphatidate transport via ABC system (n-C16:1, periplasm), encoded by NP_925142.1 or NP_925275.1.
- ATP [cytosol] + H2O [cytosol] + 1,2-dioctadecanoyl-sn-glycerol 3-phosphate [cytosol] => ADP [cytosol] + H+ [cytosol] + Phosphate [cytosol] + 1,2-dioctadecanoyl-sn-glycerol 3-phosphate [periplasm]. Phosphatidate transport via ABC system (n-C18:0, periplasm), encoded by NP_925142.1 or NP_925275.1.
- ATP [cytosol] + H2O [cytosol] + 1,2-dioctadec-11-enoyl-sn-glycerol 3-phosphate [cytosol] => ADP [cytosol] + H+ [cytosol] + Phosphate [cytosol] + 1,2-dioctadec-11-enoyl-sn-glycerol 3-phosphate [periplasm]. Phosphatidate transport via ABC system (n-C18:1, periplasm), encoded by NP_925142.1 or NP_925275.1.
- Sodium [periplasm] + Phenylacetic acid [periplasm] <=> Sodium [cytosol] + Phenylacetic acid [cytosol]. Phenylacetic acid transport via sodium symport MSF, no gene assigned.
- ATP [cytosol] + H2O [cytosol] + Phosphatidylethanolamine (didodecanoyl, n-C12:0) [cytosol] => ADP [cytosol] + H+ [cytosol] + Phosphate [cytosol] + Phosphatidylethanolamine (didodecanoyl, n-C12:0) [periplasm]. Phosphatidylethanolamine transport via ABC system (n-C12:0, periplasm), encoded by NP_924013.1 or NP_925142.1 or NP_925275.1.
- ATP [cytosol] + H2O [cytosol] + Phosphatidylethanolamine (ditetradecanoyl, n-C14:0) [cytosol] => ADP [cytosol] + H+ [cytosol] + Phosphate [cytosol] + Phosphatidylethanolamine (ditetradecanoyl, n-C14:0) [periplasm]. Phosphatidylethanolamine transport via ABC system (n-C14:0, periplasm), encoded by NP_925142.1 or NP_925275.1.
- ATP [cytosol] + H2O [cytosol] + Phosphatidylethanolamine (ditetradec-7-enoyl, n-C14:1) [cytosol] => ADP [cytosol] + H+ [cytosol] + Phosphate [cytosol] + Phosphatidylethanolamine (ditetradec-7-enoyl, n-C14:1) [periplasm]. Phosphatidylethanolamine transport via ABC system (n-C14:1, periplasm), encoded by NP_925142.1 or NP_925275.1.
- ATP [cytosol] + H2O [cytosol] + Phosphatidylethanolamine (dihexadecanoyl, n-C16:0) [cytosol] => ADP [cytosol] + H+ [cytosol] + Phosphate [cytosol] + Phosphatidylethanolamine (dihexadecanoyl, n-C16:0) [periplasm]. Phosphatidylethanolamine transport via ABC system (n-C16:0, periplasm), encoded by NP_924013.1 or NP_925142.1 or NP_925275.1.
- ATP [cytosol] + H2O [cytosol] + Phosphatidylethanolamine (dihexadec-9enoyl, n-C16:1) [cytosol] => ADP [cytosol] + H+ [cytosol] + Phosphate [cytosol] + Phosphatidylethanolamine (dihexadec-9enoyl, n-C16:1) [periplasm]. Phosphatidylethanolamine transport via ABC system (n-C16:1, periplasm), encoded by NP_924013.1 or NP_925142.1 or NP_925275.1.
- ATP [cytosol] + H2O [cytosol] + Phosphatidylethanolamine (dioctadecanoyl, n-C18:0) [cytosol] => ADP [cytosol] + H+ [cytosol] + Phosphate [cytosol] + Phosphatidylethanolamine (dioctadecanoyl, n-C18:0) [periplasm]. Phosphatidylethanolamine transport via ABC system (n-C18:0, periplasm), encoded by NP_924013.1 or NP_925142.1 or NP_925275.1.
- ATP [cytosol] + H2O [cytosol] + Phosphatidylethanolamine (dioctadec-11-enoyl, n-C18:1) [cytosol] => ADP [cytosol] + H+ [cytosol] + Phosphate [cytosol] + Phosphatidylethanolamine (dioctadec-11-enoyl, n-C18:1) [periplasm]. Phosphatidylethanolamine transport via ABC system (n-C18:1, periplasm), encoded by NP_924013.1 or NP_925142.1 or NP_925275.1.
- ATP [cytosol] + H2O [cytosol] + Phosphatidylglycerol (didodecanoyl, n-C12:0) [cytosol] => ADP [cytosol] + H+ [cytosol] + Phosphate [cytosol] + Phosphatidylglycerol (didodecanoyl, n-C12:0) [periplasm]. Phosphatidylglycerol transport via ABC system (n-C12:0, periplasm), encoded by NP_925142.1 or NP_925275.1.
- ATP [cytosol] + H2O [cytosol] + Phosphatidylglycerol (ditetradecanoyl, n-C14:0) [cytosol] => ADP [cytosol] + H+ [cytosol] + Phosphate [cytosol] + Phosphatidylglycerol (ditetradecanoyl, n-C14:0) [periplasm]. Phosphatidylglycerol transport via ABC system (n-C14:0, periplasm), encoded by NP_925142.1 or NP_925275.1.
- ATP [cytosol] + H2O [cytosol] + Phosphatidylglycerol (ditetradec-7-enoyl, n-C14:1) [cytosol] => ADP [cytosol] + H+ [cytosol] + Phosphate [cytosol] + Phosphatidylglycerol (ditetradec-7-enoyl, n-C14:1) [periplasm]. Phosphatidylglycerol transport via ABC system (n-C14:1, periplasm), encoded by NP_925142.1 or NP_925275.1.
- ATP [cytosol] + H2O [cytosol] + Phosphatidylglycerol (dihexadecanoyl, n-C16:0) [cytosol] => ADP [cytosol] + H+ [cytosol] + Phosphate [cytosol] + Phosphatidylglycerol (dihexadecanoyl, n-C16:0) [periplasm]. Phosphatidylglycerol transport via ABC system (n-C16:0, periplasm), encoded by NP_925142.1 or NP_925275.1.
- ATP [cytosol] + H2O [cytosol] + Phosphatidylglycerol (dihexadec-9-enoyl, n-C16:1) [cytosol] => ADP [cytosol] + H+ [cytosol] + Phosphate [cytosol] + Phosphatidylglycerol (dihexadec-9-enoyl, n-C16:1) [periplasm]. Phosphatidylglycerol transport via ABC system (n-C16:1, periplasm), encoded by NP_925142.1 or NP_925275.1.
- ATP [cytosol] + H2O [cytosol] + Phosphatidylglycerol (dioctadecanoyl, n-C18:0) [cytosol] => ADP [cytosol] + H+ [cytosol] + Phosphate [cytosol] + Phosphatidylglycerol (dioctadecanoyl, n-C18:0) [periplasm]. Phosphatidylglycerol transport via ABC system (n-C18:0, periplasm), encoded by NP_925142.1 or NP_925275.1.
- ATP [cytosol] + H2O [cytosol] + Phosphatidylglycerol (dioctadec-11-enoyl, n-C18:1) [cytosol] => ADP [cytosol] + H+ [cytosol] + Phosphate [cytosol] + Phosphatidylglycerol (dioctadec-11-enoyl, n-C18:1) [periplasm]. Phosphatidylglycerol transport via ABC system (n-C18:1, periplasm), encoded by NP_925142.1 or NP_925275.1.
- ATP [cytosol] + H2O [cytosol] + Phosphatidylglycerophosphate (ditetradecanoyl, n-C14:0) [cytosol] => ADP [cytosol] + H+ [cytosol] + Phosphate [cytosol] + Phosphatidylglycerophosphate (ditetradecanoyl, n-C14:0) [periplasm]. Phosphatidylglycerophosphate transport via ABC system (n-C14:0, periplasm), encoded by NP_925142.1 or NP_925275.1.
- ATP [cytosol] + H2O [cytosol] + Phosphatidylglycerophosphate (dihexadecanoyl, n-C16:0) [cytosol] => ADP [cytosol] + H+ [cytosol] + Phosphate [cytosol] + Phosphatidylglycerophosphate (dihexadecanoyl, n-C16:0) [periplasm]. Phosphatidylglycerophosphate transport via ABC system (n-C16:0, periplasm), encoded by NP_924013.1 or NP_925142.1 or NP_925275.1.
- ATP [cytosol] + H2O [cytosol] + Phosphatidylglycerophosphate (dihexadec-9-enoyl, n-C16:1) [cytosol] => ADP [cytosol] + H+ [cytosol] + Phosphate [cytosol] + Phosphatidylglycerophosphate (dihexadec-9-enoyl, n-C16:1) [periplasm]. Phosphatidylglycerophosphate transport via ABC system (n-C16:1, periplasm), encoded by NP_924013.1 or NP_925142.1 or NP_925275.1.
- ATP [cytosol] + H2O [cytosol] + Phosphatidylglycerophosphate (dioctadecanoyl, n-C18:0) [cytosol] => ADP [cytosol] + H+ [cytosol] + Phosphate [cytosol] + Phosphatidylglycerophosphate (dioctadecanoyl, n-C18:0) [periplasm]. Phosphatidylglycerophosphate transport via ABC system (n-C18:0, periplasm), encoded by NP_924013.1 or NP_925142.1 or NP_925275.1.
- ATP [cytosol] + H2O [cytosol] + Phosphatidylglycerophosphate (dioctadec-11-enoyl, n-C18:1) [cytosol] => ADP [cytosol] + H+ [cytosol] + Phosphate [cytosol] + Phosphatidylglycerophosphate (dioctadec-11-enoyl, n-C18:1) [periplasm]. Phosphatidylglycerophosphate transport via ABC system (n-C18:1, periplasm), encoded by NP_924013.1 or NP_925142.1 or NP_925275.1.
- ATP [cytosol] + H2O [cytosol] + Putrescine [periplasm] => ADP [cytosol] + H+ [cytosol] + Phosphate [cytosol] + Putrescine [cytosol]. Putrescine transport via ABC system (periplasm) (EC 3.6.3.31), encoded by NP_924305.1 and NP_924348.1 and NP_924349.1 and NP_924350.1.
- ATP [cytosol] + H2O [cytosol] + D-Ribose [periplasm] => ADP [cytosol] + H+ [cytosol] + Phosphate [cytosol] + D-Ribose [cytosol]. D-ribose transport via ABC system (periplasm) (EC 3.6.3.17), encoded by NP_923754.1.
- ATP [cytosol] + H2O [cytosol] + Salmochelin-S4 [cytosol] => ADP [cytosol] + H+ [cytosol] + Phosphate [cytosol] + Salmochelin-S4 [periplasm]. Salmochelin S4 transport via ABC system periplasm, encoded by NP_927081.1.
- ATP [cytosol] + H2O [cytosol] + Sulfite [periplasm] => ADP [cytosol] + H+ [cytosol] + Phosphate [cytosol] + Sulfite [cytosol]. Sulfite transport via ABC system (periplasm), encoded by NP_925018.1 and NP_925019.1 and NP_925020.1 and NP_927227.1.
- ATP [cytosol] + H2O [cytosol] + Chromate [periplasm] => ADP [cytosol] + H+ [cytosol] + Phosphate [cytosol] + Chromate [cytosol]. Chromate transport via ABC system (periplasm), encoded by NP_925018.1 and NP_925019.1 and NP_925020.1 and NP_927227.1.
- H+ [periplasm] + Chromate [cytosol] => H+ [cytosol] + Chromate [periplasm]. Chromate transport out via proton antiport (cytoplasm to periplasm), encoded by NP_923511.1.
- H+ [cytosol] + Indole [cytosol] => H+ [periplasm] + Indole [periplasm]. Indole transport via proton symport, irreversible (periplasm), encoded by NP_926933.1 or NP_926973.1 or (NP_925786.1 and NP_926934.1) or (NP_926934.1 and NP_926973.1).
- H+ [periplasm] + Indole [periplasm] <=> H+ [cytosol] + Indole [cytosol]. Indole transport via proton symport, reversible (periplasm), no gene assigned.
- ATP [cytosol] + H2O [cytosol] + Spermidine [periplasm] => ADP [cytosol] + H+ [cytosol] + Phosphate [cytosol] + Spermidine [cytosol]. Spermidine transport via ABC system (periplasm) (EC 3.6.3.31), encoded by NP_924305.1 and NP_924348.1 and NP_924349.1 and NP_924350.1.
- Spermidine [cytosol] + H+ [periplasm] => H+ [cytosol] + Spermidine [periplasm]. Spermidine transport out via proton antiport (periplasm), encoded by NP_925933.1 or (NP_925933.1 and NP_927270.1).

Subsystem: Transport, Inner Membrane